Cell division > DNA replication > organelle machinery > single-stranded DNA (ssDNA) maintenance > ssDNA-binding protein (SSB)
Marchantia polymorpha, MapMan bin assignment (MapMan store resource 538)

Identifier: 13.1.6.5.1
Parent bin: Cell division > DNA replication > organelle machinery > single-stranded DNA (ssDNA) maintenance

Genes assigned to this bin (1):
- mapoly0132s0028
